D-alanine biosynthesis in Desulfosporosinus hippei DSM 8344

Class: Amino-acid biosynthesis. Proteins placed by automatic annotation (unreviewed entries).

Sub-pathway: D-alanine from L-alanine
Step 1 of 1: alanine racemase (EC 5.1.1.1). Genes: SAMN05443529_102139 (A0A1G7TA93)
  L-alanine = D-alanine [RHEA:20249]
